MapMan bin: RNA biosynthesis > transcriptional regulation > transcription factor (LFY)
Species: Lupinus albus
Database: MapMan bin assignment (PLAZA 5.0)
Identifier: 15.5.38
Parent bin: RNA biosynthesis > transcriptional regulation

Genes assigned to this bin (6):
Lalb_Chr12g0202561, Lalb_Chr11g0069141, Lalb_Chr07g0183831, Lalb_Chr12g0202551, Lalb_Chr07g0183841, Lalb_Chr11g0069151
